Amino acid metabolism > biosynthesis > aspartate family > aspartate-derived amino acids > aspartate kinase
Cardamine hirsuta, MapMan bin assignment (PLAZA 5.0)

Identifier: 4.1.2.2.1
Parent bin: Amino acid metabolism > biosynthesis > aspartate family > aspartate-derived amino acids

Genes assigned to this bin (3):
- CARHR199300
- CARHR074940
- CARHR200160
